2008672.3 (emmamglass/ProbioticsAndWomensHealth): Drug metabolism - other enzymes
Organism: Avrilella dinanensis
4 reactions and 7 genes.
The model file names no subsystems; reactions are grouped by the subsystem or pathway that their identifiers have in BiGG, VMH, KEGG or MetaCyc, so a group may be only a fragment of its pathway.
Identifiers like cpip:CJF12_16305 are KEGG genes, often of other species, which seem to stand in for this genome's matching genes.

- 6-Thioinosine 5'-monophosphate + H2O + NAD <-> 6-Thioxanthine 5'-monophosphate + NADH + H+ in the cytosol. 6-thioinosine 5'-monophosphate:NAD+ oxidoreductase (EC 1.1.1.205), encoded by cpip:CJF12_16305 or myr:MYRA21_3697 or tpz:Tph_c08930.
- H2O + ATP + L-Glutamine + 6-Thioxanthine 5'-monophosphate <-> 6-Thioguanosine monophosphate + PPi + AMP + L-Glutamate + 3 H+ in the cytosol. 6-Thioxanthine 5'-Monophosphate:L-Glutamine Amido-Ligase (Amp-Forming) (EC 6.3.5.2), encoded by myr:MYRA21_2791 or chv:CHELV3228_0390.
- Floxuridine + ATP <-> 5-Fluorodeoxyuridine monophosphate + ADP + H+ in the cytosol. ATP:5-fluorodeoxyuridine 5'-phosphotransferase (EC 2.7.1.21), encoded by fin:KQS_01255.
- 5-Fluorouridine + ATP <-> 5-Fluorouridine monophosphate + ADP + H+ in the cytosol. ATP:5-fluorouridine 5'-phosphotransferase (EC 2.7.1.48), encoded by fps:FP1119.